# Cell cycle > cytokinesis > cell-plate formation > KEULE cell-plate-SNARE assembly protein

Organism: Galdieria sulphuraria
Source: MapMan bin assignment (Mercator4 X4, Ensembl Plants 39)

Genes assigned to this bin (2):
- Gasu_11680 (SNARE-interacting protein-like protein)
- Gasu_61540 (SNARE-interacting protein-like protein)

Identifier: 13.4.2.3
Parent bin: Cell cycle > cytokinesis > cell-plate formation
